AGORA2 Bacillus fordii DSM 16014: Folate metabolism
Organism: Bacillus fordii DSM 16014
32 reactions and 36 genes.

1. 4-amino-4-deoxychorismate synthase (ADCS), EC 2.6.1.85
   chorismate + L-glutamine → 4-amino-4-deoxychorismate + L-glutamate  (cytosol)
   Genes: 1121090.3.3468_22.peg
   MetaNetX MNXR30623

2. 4-aminobenzoate synthase (ADCL), EC 4.1.3.38
   4-amino-4-deoxychorismate → 4-Aminobenzoate + H+ + Pyruvate  (cytosol)
   Genes: 1121090.3.3470.peg
   MetaNetX MNXR467

3. dihydropteroate synthase (DHPS), EC 2.5.1.15
   2-Amino-4-hydroxy-6-hydroxymethyl-7,8-dihydropteridine + 4-Aminobenzoate → Dihydropteroate + H2O  (cytosol)
   Genes: g.29556.CDS.523
   MetaNetX MNXR1587

4. dihydrofolate synthase (DHFS), EC 6.3.2.12
   ATP + Dihydropteroate + L-glutamate → ADP + 7,8-Dihydrofolate + H+ + phosphate  (cytosol)
   Genes: 1121090.3.1069_11_19.peg
   MetaNetX MNXR32670

5. dihydrofolate reductase (DHFOR2), EC 1.5.1.3
   7,8-Dihydrofolate + NADP+ ⇌ Folate + NADPH  (cytosol)
   Genes: g.29556.CDS.538 or g.29556.CDS.2180 or g.29556.CDS.2753 or g.29556.CDS.901
   MetaNetX MNXR2269

6. Dihydrofolate Reductase (DHFR), EC 1.5.1.3
   7,8-Dihydrofolate + H+ + NADPH ⇌ NADP+ + 5,6,7,8-Tetrahydrofolate  (cytosol)
   Genes: 1121090.3.2177_12.peg or 1121090.3.2520_12.peg or 1121090.3.484_12.peg or 1121090.3.504_12.peg
   Rhea 15012; KEGG R00939; MetaNetX MNXR97401

7. Folylpolyglutamate Synthetase (FPGS), EC 6.3.2.17
   ATP + 4 L-glutamate + 5,6,7,8-Tetrahydrofolate → pentaglutamyl folate (THF) + ADP + 3 H2O + H+ + phosphate  (cytosol)
   Genes: 1121090.3.peg.1069

8. TetrahydrofolateL-glutamate gamma-ligase (ADP-forming) (FPGS_tm), EC 6.3.2.17
   ATP + L-glutamate + 5,6,7,8-Tetrahydrofolate → ADP + H+ + phosphate + Tetrahydrofolyl-[Glu](2)  (cytosol)
   Genes: 1121090.3.1069_11_19.peg
   MetaNetX MNXR82872

9. Formate-Tetrahydrofolate Ligase (FTHFL), EC 6.3.2.17
   ATP + Formate + 5,6,7,8-Tetrahydrofolate → 10-Formyltetrahydrofolate + ADP + phosphate  (cytosol)
   Genes: g.29556.CDS.2541
   MetaNetX MNXR2319

10. Folylpolyglutamate Synthetase (10Fthf) (FPGS7), EC 6.3.2.17
   10-Formyltetrahydrofolate + ATP + 4 L-glutamate → 10-formyltetrahydrofolate-[Glu](5) + ADP + 3 H2O + H+ + phosphate  (cytosol)
   Genes: g.29556.CDS.1125 and g.29556.CDS.1125
   MetaNetX MNXR81305

11. formyltetrahydrofolate deformylase (FTHFD), EC 3.5.1.10
   10-Formyltetrahydrofolate + H2O → Formate + H+ + 5,6,7,8-Tetrahydrofolate  (cytosol)
   Genes: g.29556.CDS.2635
   MetaNetX MNXR2317

12. Glutamate formiminotransferase (EC 2.1.2.5) @ Glutamate formyltransferase (GLUFORT)
   5-Formiminotetrahydrofolate + L-glutamate ⇌ N-Formimidoyl-L-glutamate + H+ + 5,6,7,8-Tetrahydrofolate  (cytosol)
   Genes: g.29556.CDS.4228
   MetaNetX MNXR32839

13. Glycine Cleavage System (GLYCL), EC 2.1.2.10
   Glycine + NAD+ + 5,6,7,8-Tetrahydrofolate → CO2 + 5,10-Methylenetetrahydrofolate + NADH + Ammonium  (cytosol)
   Genes: g.29556.CDS.376
   MetaNetX MNXR83036

14. methylenetetrahydrofolate reductase NADPH2 (METFR), EC 1.5.1.20
   5-Methyltetrahydrofolate + NADP+ ⇌ 2 H+ + 5,10-Methylenetetrahydrofolate + NADPH  (cytosol)
   Genes: g.29556.CDS.505
   MetaNetX MNXR3645

15. Methylenetetrahydrofolate Dehydrogenase (NADP) (MTHFD), EC 1.5.1.5
   5,10-Methylenetetrahydrofolate + NADP+ ⇌ 5,10-Methenyltetrahydrofolate + NADPH  (cytosol)
   Genes: g.29556.CDS.265 and g.29556.CDS.265
   Rhea 22815; KEGG R01220; MetaNetX MNXR101749

16. aminomethyltransferase (FOMETR)
   5-formyltetrahydrofolate(2-) + H+ ⇌ H2O + 5,10-Methenyltetrahydrofolate  (cytosol)
   Genes: g.29556.CDS.376
   MetaNetX MNXR2272

17. Methenyltetrahydrofolate Cyclohydrolase (MTHFC), EC 3.5.4.9
   H2O + 5,10-Methenyltetrahydrofolate ⇌ 10-Formyltetrahydrofolate + H+  (cytosol)
   Genes: g.29556.CDS.2541 or (g.29556.CDS.265 and g.29556.CDS.265)
   Rhea 23703; KEGG R01655; MetaNetX MNXR101748

18. dihydropteroate synthase (DHPS2), EC 2.5.1.15
   4-Aminobenzoate + 6-hydroxymethyl-dihydropterin pyrophosphate → Dihydropteroate + Diphosphate  (cytosol)
   Genes: 1121090.3.peg.748

19. dihydropteroate synthase (FOLD3), EC 2.5.1.15
   2-Amino-4-hydroxy-6-hydroxymethyl-7,8-dihydropteridine diphosphate + 4-Aminobenzoate → Dihydropteroate + Diphosphate  (cytosol)
   Genes: 1121090.3.748.peg
   MetaNetX MNXR69004

20. alkaline phosphatase (Dihydroneopterin) (AKP1), EC 3.1.3.1
   7,8-dihydroneopterin 3-triphosphate(4-) + 3 H2O → Dihydroneopterin + 2 H+ + 3 phosphate  (cytosol)
   Genes: g.29556.CDS.2528
   MetaNetX MNXR603

21. dihydroneopterin aldolase (DHNPA), EC 4.1.2.25
   Dihydroneopterin → 2-Amino-4-hydroxy-6-hydroxymethyl-7,8-dihydropteridine + glycolaldehyde  (cytosol)
   Genes: 1121090.3.747_7.peg
   MetaNetX MNXR1567

22. 2-amino-4-hydroxy-6-hydroxymethyldihydropteridine diphosphokinase (HPPK), EC 2.7.6.3
   2-Amino-4-hydroxy-6-hydroxymethyl-7,8-dihydropteridine + ATP → 2-Amino-4-hydroxy-6-hydroxymethyl-7,8-dihydropteridine diphosphate + AMP + H+  (cytosol)
   Genes: 1121090.3.746.peg
   MetaNetX MNXR55638

23. dihydroneopterin aldolase (DHNPA2), EC 4.1.2.25
   Dihydroneopterin → 6-hydroxymethyl dihydropterin + glycolaldehyde  (cytosol)
   Genes: 1121090.3.peg.747

24. 6-hydroxymethyl-dihydropterin pyrophosphokinase (HPPK2), EC 2.7.6.3
   6-hydroxymethyl dihydropterin + ATP → 6-hydroxymethyl-dihydropterin pyrophosphate + AMP + H+  (cytosol)
   Genes: 1121090.3.peg.746

25. Meso-diaminopimelate D-dehydrogenase (DAPMDH), EC 1.4.1.16
   meso-2,6-Diaminoheptanedioate + H2O + NADP+ ⇌ H+ + L-2-Amino-6-oxopimelate + NADPH + Ammonium  (cytosol)
   Genes: 1121090.3.1495.peg or 1121090.3.3318.peg or 1121090.3.410.peg
   MetaNetX MNXR93769

26. Dihydroneopterin triphosphate pyrophosphatase (DNTPPA), EC 3.6.1.-
   7,8-dihydroneopterin 3-triphosphate(4-) + H2O → Dihydroneopterin monophosphate + H+ + Diphosphate  (cytosol)
   MetaNetX MNXR1717

27. Dihydroneopterin monophosphate dephosphorylase (DNMPPA), EC 3.6.1.-
   Dihydroneopterin monophosphate + H2O → Dihydroneopterin + phosphate  (cytosol)
   MetaNetX MNXR1716

28. 5-Formethyltetrahydrofolate Cyclo-Ligase (FTHFCL), EC 6.3.3.2
   5-formyltetrahydrofolate(2-) + ATP → ADP + 5,10-Methenyltetrahydrofolate + phosphate  (cytosol)
   Genes: g.29556.CDS.3966
   Rhea 10491; KEGG R02301; MetaNetX MNXR99668

29. GTP 7, 8-8, 9-Dihydrolase (r0120), EC 3.5.4.16
   GTP + H2O → Formamidopyrimidine nucleoside triphosphate  (cytosol)
   Genes: (g.29556.CDS.1625 or g.29556.CDS.2966) or (g.29556.CDS.951 or g.29556.CDS.2754 or g.29556.CDS.963)
   MetaNetX MNXR2834

30. Formamidopyrimidine Nucleoside Triphosphate 7, 8-8, 9-Dihydrolase (r0775), EC 3.5.4.16
   Formamidopyrimidine nucleoside triphosphate + H2O → 2,5-Diaminopyrimidine nucleoside triphosphate + Formate + H+  (cytosol)
   Genes: (g.29556.CDS.2966 or g.29556.CDS.1625) or (g.29556.CDS.963 or g.29556.CDS.2754 or g.29556.CDS.951)
   MetaNetX MNXR85297

31. GTP 7, 8-8, 9-Dihydrolase (r0777), EC 3.5.4.16
   2,5-Diaminopyrimidine nucleoside triphosphate → 2,5-Diamino-6-(5-triphosphoryl-3,4-trihydroxy-2-oxopentyl)- amino-4-oxopyrimidine  (cytosol)
   Genes: (g.29556.CDS.2966 or g.29556.CDS.1625) or (g.29556.CDS.963 or g.29556.CDS.951 or g.29556.CDS.2754)
   MetaNetX MNXR74388

32. 2-Amino-4-Hydroxy-6- (Erythro-1, 2, 3-Trihydroxypropyl) Dihydropteridine Triphosphate 7, 8-8, 9-Dihydrolase (r0708), EC 3.5.4.16
   7,8-dihydroneopterin 3-triphosphate(4-) + H2O → 2,5-Diamino-6-(5-triphosphoryl-3,4-trihydroxy-2-oxopentyl)- amino-4-oxopyrimidine  (cytosol)
   Genes: (g.29556.CDS.1625 or g.29556.CDS.2966) or (g.29556.CDS.951 or g.29556.CDS.2754 or g.29556.CDS.963)
   MetaNetX MNXR74304

Genes: 1121090.3.3470.peg, 1121090.3.3468_22.peg, g.29556.CDS.2528, 1121090.3.1495.peg, 1121090.3.3318.peg, 1121090.3.410.peg, g.29556.CDS.538, g.29556.CDS.2180, g.29556.CDS.2753, g.29556.CDS.901, 1121090.3.2177_12.peg, 1121090.3.2520_12.peg, 1121090.3.484_12.peg, 1121090.3.504_12.peg, 1121090.3.1069_11_19.peg, 1121090.3.747_7.peg, 1121090.3.peg.747, g.29556.CDS.523, 1121090.3.peg.748, 1121090.3.748.peg, g.29556.CDS.376, 1121090.3.peg.1069, g.29556.CDS.1125, g.29556.CDS.3966, g.29556.CDS.2635, g.29556.CDS.2541, g.29556.CDS.4228, 1121090.3.746.peg, 1121090.3.peg.746, g.29556.CDS.505, g.29556.CDS.265, g.29556.CDS.1625, g.29556.CDS.2966, g.29556.CDS.951, g.29556.CDS.2754, g.29556.CDS.963